# Streptomycin biosynthesis - Paenibacillus kyungheensis
KEGG pathway pka00521
Organism: Paenibacillus kyungheensis (Prokaryotes > Bacteria > Bacilli > Paenibacillus)
Genes are placed on KEGG's reference pathway by orthology. The organism may not use every step.
Only part of this genome's gene assignments is listed here.
Class: Metabolism > Biosynthesis of other secondary metabolites

Streptomycin is an aminocyclitol-aminoglycoside antibiotic produced by Streptomyces griseus. Streptomycin consists of aminocyclitol (streptidine), 6-deoxyhexose (streptose), and N-methyl-L-glucosamine moieties, which are formed by independent biosynthetic pathways. All of the moieties are derived from D-glucose. The streptidine moiety is synthesized via myo-inositol, which is then oxidized at C-1 and transaminated to give scyllo-inosamine. After phosphorylation, the compound is transamidinated by arginine. The same procedure is repeated at the C-3 position. The streptose moiety is made from D-glucose via a dTDP-glucose pathway. The exact biosynthetic route for the N-methyl-L-glucosamine moiety is unknown, though the biosynthetic gene cluster have been proposed.

## dTDP-L-Rha biosynthesis, Glc-1P => dTDP-L-Rha (module M00793, complete in this genome)
(1) D-Glucose 1-phosphate => dTDP-glucose. dTTP + D-Glucose 1-phosphate <=> Diphosphate + dTDP-glucose (R02328, EC 2.7.7.24). Catalysed by glucose-1-phosphate thymidylyltransferase: PQ456_19510.
(2) dTDP-glucose => dTDP-4-oxo-6-deoxy-D-glucose. dTDP-glucose <=> dTDP-4-oxo-6-deoxy-D-glucose + H2O (R06513, EC 4.2.1.46). Catalysed by dTDP-glucose 4,6-dehydratase: rfbB (PQ456_19500).
(3) dTDP-4-oxo-6-deoxy-D-glucose <=> dTDP-4-dehydro-beta-L-rhamnose (R06514, EC 5.1.3.13). Catalysed by dTDP-4-dehydrorhamnose 3,5-epimerase: rfbC (PQ456_19505).
(4) dTDP-4-dehydro-beta-L-rhamnose => dTDP-L-rhamnose. dTDP-L-rhamnose + NADP+ <=> dTDP-4-dehydro-beta-L-rhamnose + NADPH + H+ (R02777, EC 1.1.1.133). Catalysed by dTDP-4-dehydrorhamnose reductase: rfbD (PQ456_19495).

## Further reactions
D-Glucose 1-phosphate <=> D-Glucose 6-phosphate (R08639, EC 5.4.2.2). Catalysed by phosphoglucomutase: PQ456_19950.
1D-myo-Inositol 3-phosphate => myo-Inositol. 1D-myo-Inositol 3-phosphate + H2O <=> myo-Inositol + Orthophosphate (R01187, EC 3.1.3.25). Catalysed by myo-inositol-1(or 4)-monophosphatase: PQ456_02925.
D-Glucose => D-Glucose 6-phosphate. ATP + D-Glucose <=> ADP + D-Glucose 6-phosphate (R00299, EC 2.7.1.2). Catalysed by glucokinase: PQ456_00695, PQ456_02290.

## Modules complete in this genome
dTDP-L-Rha biosynthesis, Glc-1P => dTDP-L-Rha (M00793)
